Pathway: Fatty acid biosynthesis - Pseudomonas silvicola
KEGG pathway psiv00061
Organism: Pseudomonas silvicola (Prokaryotes > Bacteria > other Gammaproteobacteria > Pseudomonas)
Derived from the reference map by orthology, which does not show that the pathway is active here.
Only part of this genome's gene assignments is listed here.
Class: Metabolism > Lipid metabolism

## Fatty acid biosynthesis, elongation (module M00083, complete in this genome)
Step 1: Acetyl-[acyl-carrier protein] + Malonyl-[acyl-carrier protein] => Acetoacetyl-[acp]. Reaction R04355.
Step 2: Acetoacetyl-[acp] <=> (3R)-3-Hydroxybutanoyl-[acyl-carrier protein]. (3R)-3-Hydroxybutanoyl-[acyl-carrier protein] + NADP+ <=> Acetoacetyl-[acp] + NADPH + H+ (R04533, EC 1.1.1.100). Catalysed by 3-oxoacyl-[acyl-carrier protein] reductase: fabG (LZ023_13300).
Step 3: (3R)-3-Hydroxybutanoyl-[acyl-carrier protein] <=> But-2-enoyl-[acyl-carrier protein]. (3R)-3-Hydroxybutanoyl-[acyl-carrier protein] <=> But-2-enoyl-[acyl-carrier protein] + H2O (R04428, EC 4.2.1.59). Catalysed by 3-hydroxyacyl-[acyl-carrier protein] dehydratase / trans-2-decenoyl-[acyl-carrier protein] isomerase: fabA (LZ023_29725); 3-hydroxyacyl-[acyl-carrier-protein] dehydratase: fabZ (LZ023_11755).
Step 4: But-2-enoyl-[acyl-carrier protein] <=> Butyryl-[acp]. Butyryl-[acp] + NAD+ <=> But-2-enoyl-[acyl-carrier protein] + NADH + H+ (R04429, EC 1.3.1.9). Catalysed by enoyl-[acyl-carrier protein] reductase I: fabI (LZ023_17540). Alternatively: Butyryl-[acp] + NADP+ <=> But-2-enoyl-[acyl-carrier protein] + NADPH + H+ (R04430, EC 1.3.1.10). Catalysed by enoyl-[acyl-carrier protein] reductase I: fabI.
Step 5: Butyryl-[acp] + Malonyl-[acyl-carrier protein] => 3-Oxohexanoyl-[acp]. Reaction R04952.
Step 6: 3-Oxohexanoyl-[acp] <=> (3R)-3-Hydroxyhexanoyl-[acyl-carrier protein]. (3R)-3-Hydroxyhexanoyl-[acyl-carrier protein] + NADP+ <=> 3-Oxohexanoyl-[acp] + NADPH + H+ (R04953, EC 1.1.1.100). Catalysed by 3-oxoacyl-[acyl-carrier protein] reductase: fabG.
Step 7: (3R)-3-Hydroxyhexanoyl-[acyl-carrier protein] <=> trans-Hex-2-enoyl-[acp]. (3R)-3-Hydroxyhexanoyl-[acyl-carrier protein] <=> trans-Hex-2-enoyl-[acp] + H2O (R04954, EC 4.2.1.59). Catalysed by 3-hydroxyacyl-[acyl-carrier protein] dehydratase / trans-2-decenoyl-[acyl-carrier protein] isomerase: fabA; 3-hydroxyacyl-[acyl-carrier-protein] dehydratase: fabZ.
Step 8: trans-Hex-2-enoyl-[acp] <=> Hexanoyl-[acp]. Hexanoyl-[acp] + NAD+ <=> trans-Hex-2-enoyl-[acp] + NADH + H+ (R04955, EC 1.3.1.9). Catalysed by enoyl-[acyl-carrier protein] reductase I: fabI. Alternatively: Hexanoyl-[acp] + NADP+ <=> trans-Hex-2-enoyl-[acp] + NADPH + H+ (R04956, EC 1.3.1.10). Catalysed by enoyl-[acyl-carrier protein] reductase I: fabI.
Step 9: Hexanoyl-[acp] + Malonyl-[acyl-carrier protein] => 3-Oxooctanoyl-[acp]. Reaction R04957.
Step 10: 3-Oxooctanoyl-[acp] <=> (3R)-3-Hydroxyoctanoyl-[acyl-carrier protein]. (3R)-3-Hydroxyoctanoyl-[acyl-carrier protein] + NADP+ <=> 3-Oxooctanoyl-[acp] + NADPH + H+ (R04536, EC 1.1.1.100). Catalysed by 3-oxoacyl-[acyl-carrier protein] reductase: fabG.
Step 11: (3R)-3-Hydroxyoctanoyl-[acyl-carrier protein] <=> trans-Oct-2-enoyl-[acp]. (3R)-3-Hydroxyoctanoyl-[acyl-carrier protein] <=> trans-Oct-2-enoyl-[acp] + H2O (R04537, EC 4.2.1.59). Catalysed by 3-hydroxyacyl-[acyl-carrier protein] dehydratase / trans-2-decenoyl-[acyl-carrier protein] isomerase: fabA; 3-hydroxyacyl-[acyl-carrier-protein] dehydratase: fabZ.
Step 12: trans-Oct-2-enoyl-[acp] <=> Octanoyl-[acp]. Octanoyl-[acp] + NAD+ <=> trans-Oct-2-enoyl-[acp] + NADH + H+ (R04958, EC 1.3.1.9). Catalysed by enoyl-[acyl-carrier protein] reductase I: fabI. Alternatively: Octanoyl-[acp] + NADP+ <=> trans-Oct-2-enoyl-[acp] + NADPH + H+ (R04959, EC 1.3.1.10). Catalysed by enoyl-[acyl-carrier protein] reductase I: fabI.
Step 13: Octanoyl-[acp] + Malonyl-[acyl-carrier protein] => 3-Oxodecanoyl-[acp]. Reaction R04960.
Step 14: 3-Oxodecanoyl-[acp] <=> (3R)-3-Hydroxydecanoyl-[acyl-carrier protein]. (3R)-3-Hydroxydecanoyl-[acyl-carrier protein] + NADP+ <=> 3-Oxodecanoyl-[acp] + NADPH (R04534, EC 1.1.1.100). Catalysed by 3-oxoacyl-[acyl-carrier protein] reductase: fabG.
Step 15: (3R)-3-Hydroxydecanoyl-[acyl-carrier protein] <=> trans-Dec-2-enoyl-[acp]. (3R)-3-Hydroxydecanoyl-[acyl-carrier protein] <=> trans-Dec-2-enoyl-[acp] + H2O (R04535, EC 4.2.1.59). Catalysed by 3-hydroxyacyl-[acyl-carrier protein] dehydratase / trans-2-decenoyl-[acyl-carrier protein] isomerase: fabA; 3-hydroxyacyl-[acyl-carrier-protein] dehydratase: fabZ.
Step 16: trans-Dec-2-enoyl-[acp] <=> Decanoyl-[acp]. Decanoyl-[acp] + NAD+ <=> trans-Dec-2-enoyl-[acp] + NADH + H+ (R04961, EC 1.3.1.9). Catalysed by enoyl-[acyl-carrier protein] reductase I: fabI. Alternatively: Decanoyl-[acp] + NADP+ <=> trans-Dec-2-enoyl-[acp] + NADPH + H+ (R04962, EC 1.3.1.10). Catalysed by enoyl-[acyl-carrier protein] reductase I: fabI.
Step 17: Decanoyl-[acp] + Malonyl-[acyl-carrier protein] => 3-Oxododecanoyl-[acp]. Reaction R04963.
Step 18: 3-Oxododecanoyl-[acp] <=> (3R)-3-Hydroxydodecanoyl-[acyl-carrier protein]. (3R)-3-Hydroxydodecanoyl-[acyl-carrier protein] + NADP+ <=> 3-Oxododecanoyl-[acp] + NADPH + H+ (R04964, EC 1.1.1.100). Catalysed by 3-oxoacyl-[acyl-carrier protein] reductase: fabG.
Step 19: (3R)-3-Hydroxydodecanoyl-[acyl-carrier protein] <=> trans-Dodec-2-enoyl-[acp]. (3R)-3-Hydroxydodecanoyl-[acyl-carrier protein] <=> trans-Dodec-2-enoyl-[acp] + H2O (R04965, EC 4.2.1.59). Catalysed by 3-hydroxyacyl-[acyl-carrier protein] dehydratase / trans-2-decenoyl-[acyl-carrier protein] isomerase: fabA; 3-hydroxyacyl-[acyl-carrier-protein] dehydratase: fabZ.
Step 20: trans-Dodec-2-enoyl-[acp] <=> Dodecanoyl-[acyl-carrier protein]. Dodecanoyl-[acyl-carrier protein] + NAD+ <=> trans-Dodec-2-enoyl-[acp] + NADH + H+ (R04724, EC 1.3.1.9). Catalysed by enoyl-[acyl-carrier protein] reductase I: fabI. Alternatively: Dodecanoyl-[acyl-carrier protein] + NADP+ <=> trans-Dodec-2-enoyl-[acp] + NADPH + H+ (R04725, EC 1.3.1.10). Catalysed by enoyl-[acyl-carrier protein] reductase I: fabI.
Step 21: Dodecanoyl-[acyl-carrier protein] + Malonyl-[acyl-carrier protein] => 3-Oxotetradecanoyl-[acp]. Reaction R04726.
Step 22: 3-Oxotetradecanoyl-[acp] <=> (3R)-3-Hydroxytetradecanoyl-[acyl-carrier protein]. (3R)-3-Hydroxytetradecanoyl-[acyl-carrier protein] + NADP+ <=> 3-Oxotetradecanoyl-[acp] + NADPH + H+ (R04566, EC 1.1.1.100). Catalysed by 3-oxoacyl-[acyl-carrier protein] reductase: fabG.
Step 23: (3R)-3-Hydroxytetradecanoyl-[acyl-carrier protein] <=> trans-Tetradec-2-enoyl-[acp]. (3R)-3-Hydroxytetradecanoyl-[acyl-carrier protein] <=> trans-Tetradec-2-enoyl-[acp] + H2O (R04568, EC 4.2.1.59). Catalysed by 3-hydroxyacyl-[acyl-carrier protein] dehydratase / trans-2-decenoyl-[acyl-carrier protein] isomerase: fabA; 3-hydroxyacyl-[acyl-carrier-protein] dehydratase: fabZ.
Step 24: trans-Tetradec-2-enoyl-[acp] <=> Tetradecanoyl-[acp]. Tetradecanoyl-[acp] + NAD+ <=> trans-Tetradec-2-enoyl-[acp] + NADH + H+ (R04966, EC 1.3.1.9). Catalysed by enoyl-[acyl-carrier protein] reductase I: fabI. Alternatively: Tetradecanoyl-[acp] + NADP+ <=> trans-Tetradec-2-enoyl-[acp] + NADPH + H+ (R04967, EC 1.3.1.10). Catalysed by enoyl-[acyl-carrier protein] reductase I: fabI.
Step 25: Tetradecanoyl-[acp] + Malonyl-[acyl-carrier protein] => 3-Oxohexadecanoyl-[acp]. Reaction R04968.
Step 26: 3-Oxohexadecanoyl-[acp] <=> (3R)-3-Hydroxypalmitoyl-[acyl-carrier protein]. (3R)-3-Hydroxypalmitoyl-[acyl-carrier protein] + NADP+ <=> 3-Oxohexadecanoyl-[acp] + NADPH + H+ (R04543, EC 1.1.1.100). Catalysed by 3-oxoacyl-[acyl-carrier protein] reductase: fabG.
Step 27: (3R)-3-Hydroxypalmitoyl-[acyl-carrier protein] <=> trans-Hexadec-2-enoyl-[acp]. (3R)-3-Hydroxypalmitoyl-[acyl-carrier protein] <=> trans-Hexadec-2-enoyl-[acp] + H2O (R04544, EC 4.2.1.59). Catalysed by 3-hydroxyacyl-[acyl-carrier protein] dehydratase / trans-2-decenoyl-[acyl-carrier protein] isomerase: fabA; 3-hydroxyacyl-[acyl-carrier-protein] dehydratase: fabZ.
Step 28: trans-Hexadec-2-enoyl-[acp] <=> Hexadecanoyl-[acp]. Hexadecanoyl-[acp] + NAD+ <=> trans-Hexadec-2-enoyl-[acp] + NADH + H+ (R04969, EC 1.3.1.9). Catalysed by enoyl-[acyl-carrier protein] reductase I: fabI. Alternatively: Hexadecanoyl-[acp] + NADP+ <=> trans-Hexadec-2-enoyl-[acp] + NADPH + H+ (R04970, EC 1.3.1.10). Catalysed by enoyl-[acyl-carrier protein] reductase I: fabI.

## Further reactions
* Acetyl-CoA <=> Malonyl-CoA. ATP + Acetyl-CoA + HCO3- <=> ADP + Orthophosphate + Malonyl-CoA (R00742, EC 6.4.1.2). Catalysed by acetyl-CoA carboxylase, biotin carboxylase subunit: accC (LZ023_01005), accC (LZ023_18470); acetyl-CoA carboxylase carboxyl transferase subunit beta: accD (LZ023_30675).
* Malonyl-CoA => Malonyl-[acyl-carrier protein]. Malonyl-CoA + Acyl-carrier protein <=> CoA + Malonyl-[acyl-carrier protein] (R01626, EC 2.3.1.39). Catalysed by [acyl-carrier-protein] S-malonyltransferase: fabD (LZ023_13295).
* Hexadecanoic acid => Palmitoyl-CoA. ATP + Hexadecanoic acid + CoA <=> AMP + Palmitoyl-CoA + Diphosphate (R01280, EC 6.2.1.3). Catalysed by long-chain-fatty-acid---CoA ligase: LZ023_29660, fadD1 (LZ023_32085), fadD2 (LZ023_32090), fadD2 (LZ023_32095).
* 3-Oxoacyl-[acyl-carrier protein] <=> (3R)-3-Hydroxyacyl-[acyl-carrier protein]. (3R)-3-Hydroxyacyl-[acyl-carrier protein] + NADP+ <=> 3-Oxoacyl-[acyl-carrier protein] + NADPH + H+ (R02767, EC 1.1.1.100). Catalysed by 3-oxoacyl-[acyl-carrier protein] reductase: fabG.
* (3R)-3-Hydroxyacyl-[acyl-carrier protein] <=> trans-2,3-Dehydroacyl-[acyl-carrier protein]. (3R)-3-Hydroxyacyl-[acyl-carrier protein] <=> trans-2,3-Dehydroacyl-[acyl-carrier protein] + H2O (R10208, EC 4.2.1.59). Catalysed by 3-hydroxyacyl-[acyl-carrier protein] dehydratase / trans-2-decenoyl-[acyl-carrier protein] isomerase: fabA; 3-hydroxyacyl-[acyl-carrier-protein] dehydratase: fabZ.
* trans-2,3-Dehydroacyl-[acyl-carrier protein] <=> Acyl-[acyl-carrier protein]. Acyl-[acyl-carrier protein] + NAD+ <=> trans-2,3-Dehydroacyl-[acyl-carrier protein] + NADH + H+ (R01403, EC 1.3.1.9). Catalysed by enoyl-[acyl-carrier protein] reductase I: fabI.
* trans-2,3-Dehydroacyl-[acyl-carrier protein] <=> Acyl-[acyl-carrier protein]. Acyl-[acyl-carrier protein] + NADP+ <=> trans-2,3-Dehydroacyl-[acyl-carrier protein] + NADPH + H+ (R01404, EC 1.3.1.10). Catalysed by enoyl-[acyl-carrier protein] reductase I: fabI.
* 3-Oxostearoyl-[acp] <=> (3R)-3-Hydroxyoctadecanoyl-[acyl-carrier protein]. 3-Oxostearoyl-[acp] + NADPH + H+ <=> (3R)-3-Hydroxyoctadecanoyl-[acyl-carrier protein] + NADP+ (R07763, EC 1.1.1.100). Catalysed by 3-oxoacyl-[acyl-carrier protein] reductase: fabG.
* (3R)-3-Hydroxyoctadecanoyl-[acyl-carrier protein] <=> (2E)-Octadecenoyl-[acp]. (3R)-3-Hydroxyoctadecanoyl-[acyl-carrier protein] <=> (2E)-Octadecenoyl-[acp] + H2O (R07764, EC 2.3.1.-, 4.2.1.-). Catalysed by 3-hydroxyacyl-[acyl-carrier-protein] dehydratase: fabZ.
* (2E)-Octadecenoyl-[acp] <=> Octadecanoyl-[acyl-carrier protein]. (2E)-Octadecenoyl-[acp] + NADH + H+ <=> Octadecanoyl-[acyl-carrier protein] + NAD+ (R07765, EC 1.3.1.9). Catalysed by enoyl-[acyl-carrier protein] reductase I: fabI.
* trans-Dec-2-enoyl-[acp] <=> cis-Dec-3-enoyl-[acp] (R07639, EC 5.3.3.14). Catalysed by 3-hydroxyacyl-[acyl-carrier protein] dehydratase / trans-2-decenoyl-[acyl-carrier protein] isomerase: fabA.
* Long-chain fatty acid => Long-chain acyl-CoA. ATP + Long-chain fatty acid + CoA <=> AMP + Diphosphate + Long-chain acyl-CoA (R00390, EC 6.2.1.3). Catalysed by long-chain-fatty-acid---CoA ligase: LZ023_29660, fadD1, fadD2.

## Modules complete in this genome
* beta-Oxidation, acyl-CoA synthesis (M00086)
* Fatty acid biosynthesis, elongation (M00083)
